Citrate cycle (TCA cycle) - Streptococcus porcinus
KEGG pathway spoc00020
Organism: Streptococcus porcinus (Prokaryotes > Bacteria > Bacilli > Streptococcus)
Projected from a reference pathway through KEGG orthologs, so not all of it need apply to this organism.
Class: Metabolism > Carbohydrate metabolism

The citrate cycle (TCA cycle, Krebs cycle) is an important aerobic pathway for the final steps of the oxidation of carbohydrates and fatty acids. The cycle starts with acetyl-CoA, the activated form of acetate, derived from glycolysis and pyruvate oxidation for carbohydrates and from beta oxidation of fatty acids. The two-carbon acetyl group in acetyl-CoA is transferred to the four-carbon compound of oxaloacetate to form the six-carbon compound of citrate. In a series of reactions two carbons in citrate are oxidized to CO2 and the reaction pathway supplies NADH for use in the oxidative phosphorylation and other metabolic processes. The pathway also supplies important precursor metabolites including 2-oxoglutarate. At the end of the cycle the remaining four-carbon part is transformed back to oxaloacetate. According to the genome sequence data, many organisms seem to lack genes for the full cycle, but contain genes for specific segments.

## Pyruvate oxidation, pyruvate => acetyl-CoA (module M00307, complete in this genome)
1) Pyruvate + Thiamin diphosphate => 2-(alpha-Hydroxyethyl)thiamine diphosphate. Pyruvate + Thiamin diphosphate <=> 2-(alpha-Hydroxyethyl)thiamine diphosphate + CO2 (R00014, EC 1.2.4.1). Catalysed by pyruvate dehydrogenase E1 component subunit alpha: acoA_1 (NCTC10925_00395), acoA_2 (NCTC10925_00769); pyruvate dehydrogenase E1 component subunit beta: pdhB (NCTC10925_00396), bfmBAB (NCTC10925_00770).
2) 2-(alpha-Hydroxyethyl)thiamine diphosphate + Enzyme N6-(lipoyl)lysine <=> [Dihydrolipoyllysine-residue acetyltransferase] S-acetyldihydrolipoyllysine + Thiamin diphosphate (R03270, EC 1.2.4.1). Catalysed by pyruvate dehydrogenase E1 component subunit alpha: acoA_1, acoA_2; pyruvate dehydrogenase E1 component subunit beta: pdhB, bfmBAB.
3) [Dihydrolipoyllysine-residue acetyltransferase] S-acetyldihydrolipoyllysine <=> Acetyl-CoA + Enzyme N6-(dihydrolipoyl)lysine. Acetyl-CoA + Enzyme N6-(dihydrolipoyl)lysine <=> CoA + [Dihydrolipoyllysine-residue acetyltransferase] S-acetyldihydrolipoyllysine (R02569, EC 2.3.1.12). Catalysed by pyruvate dehydrogenase E2 component (dihydrolipoyllysine-residue acetyltransferase): acoC (NCTC10925_00397), pdhC (NCTC10925_00771).
  Alternative to steps 1-3: Pyruvate => Acetyl-CoA. Pyruvate + CoA + NAD+ <=> Acetyl-CoA + CO2 + NADH + H+ (R00209, EC 1.2.1.104). Catalysed by pyruvate dehydrogenase E1 component subunit alpha: acoA_1, acoA_2; pyruvate dehydrogenase E1 component subunit beta: pdhB, bfmBAB; dihydrolipoyl dehydrogenase: lpd (NCTC10925_00398), NCTC10925_00772; pyruvate dehydrogenase E2 component (dihydrolipoyllysine-residue acetyltransferase): acoC, pdhC.
4) Enzyme N6-(dihydrolipoyl)lysine <=> Enzyme N6-(lipoyl)lysine. Enzyme N6-(dihydrolipoyl)lysine + NAD+ <=> Enzyme N6-(lipoyl)lysine + NADH + H+ (R07618, EC 1.8.1.4). Catalysed by dihydrolipoyl dehydrogenase: lpd, NCTC10925_00772.

## Further reactions
  Oxaloacetate => Phosphoenolpyruvate. ATP + Oxaloacetate <=> ADP + Phosphoenolpyruvate + CO2 (R00341, EC 4.1.1.49). Catalysed by phosphoenolpyruvate carboxykinase (ATP): NCTC10925_01690.

## Modules complete in this genome
  Gluconeogenesis, oxaloacetate => fructose-6P (M00003)
  Pyruvate oxidation, pyruvate => acetyl-CoA (M00307)
